D-gluconate degradation in Penicilliopsis zonata CBS 506.65

Class: Carbohydrate acid metabolism. Proteins placed by automatic annotation (unreviewed entries).

Member: gluconokinase (EC 2.7.1.12). Genes: ASPZODRAFT_61097 (A0A1L9SQ65)
  D-gluconate + ATP = 6-phospho-D-gluconate + ADP + H(+) [RHEA:19433]
